A KEGG organism pathway
Organism: Candidatus Nitrosotenuis cloacae (Prokaryotes > Archaea > Nitrososphaerota > Nitrosotenuis)
Derived from the reference map by orthology, which does not show that the pathway is active here.

[Reaction sequence 1]
(1) L-Aspartate => 4-Phospho-L-aspartate. ATP + L-Aspartate <=> ADP + 4-Phospho-L-aspartate (R00480, EC 2.7.2.4). Catalysed by aspartate kinase: SU86_007465, SU86_005970.
(2) 4-Phospho-L-aspartate => L-Aspartate 4-semialdehyde. L-Aspartate 4-semialdehyde + Orthophosphate + NADP+ <=> 4-Phospho-L-aspartate + NADPH + H+ (R02291, EC 1.2.1.11). Catalysed by aspartate-semialdehyde dehydrogenase: SU86_004740.
(3) L-Aspartate 4-semialdehyde <=> L-Homoserine. L-Homoserine + NAD+ <=> L-Aspartate 4-semialdehyde + NADH + H+ (R01773, EC 1.1.1.3). Catalysed by homoserine dehydrogenase: SU86_002700. Alternatively: L-Homoserine + NADP+ <=> L-Aspartate 4-semialdehyde + NADPH + H+ (R01775, EC 1.1.1.3). Catalysed by homoserine dehydrogenase: SU86_002700.
(4) L-Homoserine => O-Phospho-L-homoserine. ATP + L-Homoserine <=> ADP + O-Phospho-L-homoserine (R01771, EC 2.7.1.39). Catalysed by homoserine kinase: SU86_006435.
(5) O-Phospho-L-homoserine => L-Threonine. O-Phospho-L-homoserine + H2O <=> L-Threonine + Orthophosphate (R01466, EC 4.2.3.1). Catalysed by threonine synthase: SU86_004560, SU86_001970.

[Reaction sequence 2 (genes listed for only part of it)]
(1) 3-Phospho-D-glycerate <=> 3-Phosphonooxypyruvate. 3-Phospho-D-glycerate + NAD+ <=> 3-Phosphonooxypyruvate + NADH + H+ (R01513, EC 1.1.1.95). Catalysed by D-3-phosphoglycerate dehydrogenase / 2-oxoglutarate reductase: SU86_009200.
(2) 3-Phosphonooxypyruvate <=> O-Phospho-L-serine. Reaction R04173. No gene is listed for this step.
(3) O-Phospho-L-serine => L-Serine. O-Phospho-L-serine + H2O <=> L-Serine + Orthophosphate (R00582, EC 3.1.3.3). Catalysed by phosphoserine phosphatase: SU86_002860.

[Further reactions]
Glycine <=> L-Serine. 5,10-Methylenetetrahydrofolate + Glycine + H2O <=> Tetrahydrofolate + L-Serine (R00945, EC 2.1.2.1). Catalysed by glycine hydroxymethyltransferase: SU86_006205.
L-Serine => Pyruvate. L-Serine <=> Pyruvate + Ammonia (R00220, EC 4.3.1.19). Catalysed by threonine dehydratase: SU86_001880.
Glycine <=> L-2-Amino-3-oxobutanoic acid. Acetyl-CoA + Glycine <=> CoA + L-2-Amino-3-oxobutanoic acid (R00371, EC 2.3.1.29). Catalysed by glycine C-acetyltransferase: SU86_002025.
L-Threonine => 2-Oxobutanoate. L-Threonine <=> 2-Oxobutanoate + Ammonia (R00996, EC 4.3.1.19). Catalysed by threonine dehydratase: SU86_001880.
L-Serine => L-Tryptophan. L-Serine + Indoleglycerol phosphate <=> L-Tryptophan + D-Glyceraldehyde 3-phosphate + H2O (R02722, EC 4.2.1.20). Catalysed by tryptophan synthase alpha chain: SU86_001560; tryptophan synthase beta chain: SU86_001565.
D-Glycerate => 2-Phospho-D-glycerate. D-Glycerate + ATP <=> 2-Phospho-D-glycerate + ADP (R08572, EC 2.7.1.165). Catalysed by glycerate 2-kinase: SU86_000620.
2-Phospho-D-glycerate <=> 3-Phospho-D-glycerate (R01518, EC 5.4.2.11, 5.4.2.12). Catalysed by 2,3-bisphosphoglycerate-dependent phosphoglycerate mutase: SU86_007185; 2,3-bisphosphoglycerate-independent phosphoglycerate mutase: SU86_003400.

The pathway described above: Glycine, serine and threonine metabolism - Candidatus Nitrosotenuis cloacae
KEGG pathway tah00260
Class: Metabolism > Amino acid metabolism

[Modules complete in this genome]
Threonine biosynthesis, aspartate => homoserine => threonine (M00018)
